Protein modification > lipidation > glycophosphatidylinositol (GPI) anchor addition > GPI pre-assembly > GPI N-acetylglucosamine transferase complex > component PIG-A
Lotus japonicus, MapMan bin assignment (MapMan store resource 543)

Identifier: 18.3.4.1.1.1
Parent bin: Protein modification > lipidation > glycophosphatidylinositol (GPI) anchor addition > GPI pre-assembly > GPI N-acetylglucosamine transferase complex

Genes assigned to this bin (1):
- lotjagi3g1v0166500
